Protein export - Acinetobacter soli
KEGG pathway asol03060
Organism: Acinetobacter soli (Prokaryotes > Bacteria > other Gammaproteobacteria > Acinetobacter)
The steps and any description are KEGG's general ones. This genome's genes are matched to them by orthology.
Class: Genetic Information Processing > Folding, sorting and degradation

[Genes]
  BEN76_11070: preprotein translocase subunit SecY [K03076]
  BEN76_14665: preprotein translocase subunit SecE [K03073]
  BEN76_14895: preprotein translocase subunit SecG [K03075]
  BEN76_15850: protein-export membrane protein SecD [K03072]
  BEN76_15845: protein-export membrane protein SecF [K03074]
  BEN76_15855: preprotein translocase subunit YajC [K03210]
  BEN76_13165: membrane protein insertase YidC [K03217]
  BEN76_16150: preprotein translocase subunit SecA [K03070; EC 7.4.2.8]
  BEN76_10725: protein-export chaperone SecB [K03071]
  BEN76_09385: signal recognition particle protein [K03106; EC 3.6.5.4]
  ffs (BEN76_07025): signal recognition particle sRNA small type [K01983]
  BEN76_03365: signal recognition particle-docking protein FtsY [K03110]
  BEN76_15560: Sec-independent protein translocase TatA [K03116]
  BEN76_15555: twin arginine-targeting protein translocase TatB [K03117]
  BEN76_15550: twin arginine-targeting protein translocase TatC [K03118]
  BEN76_01610: signal peptidase I [K03100; EC 3.4.21.89]
  BEN76_13360: signal peptidase II [K03101; EC 3.4.23.36]
